Organism: Streptomyces netropsis. Proteins placed by automatic annotation (unreviewed entries).

Sub-pathway: D-glyceraldehyde 3-phosphate and beta-D-fructose 6-phosphate from D-ribose 5-phosphate and D-xylulose 5-phosphate (non-oxidative stage)
Step 2 of 3: transaldolase (EC 2.2.1.2). Genes: tal (FHS38_000893, A0A7W7PCC8)
  D-sedoheptulose 7-phosphate + D-glyceraldehyde 3-phosphate = D-erythrose 4-phosphate + beta-D-fructose 6-phosphate [RHEA:17053]

Sub-pathway: D-ribulose 5-phosphate from D-glucose 6-phosphate (oxidative stage)
Step 1 of 3: glucose-6-phosphate dehydrogenase (NADP(+)) (EC 1.1.1.49); glucose-6-phosphate dehydrogenase [NAD(P)(+)] (EC 1.1.1.363). Genes: zwf (FHS38_000892, A0A7W7PD96)
  D-glucose 6-phosphate + NADP(+) = 6-phospho-D-glucono-1,5-lactone + NADPH + H(+) [RHEA:15841]
Step 2 of 3: 6-phosphogluconolactonase (EC 3.1.1.31). Genes: pgl (FHS38_000890, A0A7W7L896)
  6-phospho-D-glucono-1,5-lactone + H2O = 6-phospho-D-gluconate + H(+) [RHEA:12556]

Pathway: pentose phosphate pathway (carbohydrate degradation) in Streptomyces netropsis.
